Gut microbiome atlas model msp_0335: Porphyrin and chlorophyll metabolism
Organism: unclassified Alistipes (metagenomic species pangenome msp_0335)
27 reactions.
The model file names no subsystems; reactions are grouped by the subsystem or pathway that their identifiers have in BiGG, VMH, KEGG or MetaCyc, so a group may be only a fragment of its pathway.

1. 5-Aminolevulinate hydro-lyase(adding 5-aminolevulinate and (rxn00029), EC 4.2.1.24
   2 5-Aminolevulinate → 2 H2O + H+ + Porphobilinogen  (cytosol)

2. Porphobilinogen ammonia-lyase (polymerizing) (rxn00060), EC 2.5.1.61, 4.3.1.8
   H2O + 4 Porphobilinogen → 4 NH3 + Hydroxymethylbilane  (cytosol)

3. Hydroxymethylbilane hydro-lyase(cyclizing) (rxn02264), EC 4.2.1.75
   Hydroxymethylbilane ⇌ H2O + UroporphyrinogenIII  (cytosol)

4. Fe(II):oxygen oxidoreductase (rxn00056), EC 1.16.3.1
   O2 + 4 H+ + 4 Fe2+ → 2 H2O + 4 fe3  (cytosol)

5. Protoporphyrin ferro-lyase (rxn00224), EC 4.99.1.1
   Protoporphyrin + Fe2+ → Heme + 2 H+  (cytosol)

6. (S)-4-Amino-5-oxopentanoate 4,5-aminomutase (rxn01629), EC 5.4.3.8
   5-Aminolevulinate ⇌ L-Glutamate1-semialdehyde  (cytosol)

7. L-glutamate-semialdehyde: NADP+ (rxn06591), EC 1.2.1.70
   NADPH + H+ + L-Glutamyl-tRNA-Glu ⇌ NADP + L-Glutamate1-semialdehyde + tRNA-Glu  (cytosol)

8. L-Glutamate:tRNA(Glu) ligase (AMP-forming) (rxn06937), EC 6.1.1.17, 6.1.1.24
   ATP + L-Glutamate + H+ + tRNA-Glu → PPi + AMP + L-Glutamyl-tRNA-Glu  (cytosol)

9. Nicotinate-nucleotide:dimethylbenzimidazole (rxn02897), EC 2.4.2.21
   Nicotinate ribonucleotide + Dimethylbenzimidazole ⇌ H+ + Niacin + alpha-Ribazole 5'-phosphate  (cytosol)

10. S-Adenosyl-L-methionine:1-precorrin-6Y C5,15-methyltransferase (rxn03491), EC 2.1.1.132
   2 S-Adenosyl-L-methionine + Precorrin 6B ⇌ CO2 + 2 S-Adenosyl-homocysteine + 2 H+ + Precorrin 8  (cytosol)

11. S-adenosyl-L-methionine:precorrin-4 C11 methyltransferase (rxn03514), EC 2.1.1.133
   S-Adenosyl-L-methionine + Precorrin 4 ⇌ S-Adenosyl-homocysteine + H+ + Precorrin 5  (cytosol)

12. cobalt-precorrin-4 methyltransferase (rxn04048), EC 2.1.1.133
   S-Adenosyl-L-methionine + Cobalt-precorrin 4 ⇌ S-Adenosyl-homocysteine + Cobalt-precorrin 5  (cytosol)

13. Precorrin 8X 11,12-methylmutase (rxn03512), EC 5.4.1.2
   H+ + Precorrin 8 ⇌ Hydrogenobyrinate  (cytosol)

14. rxn06887, EC 6.3.5.9
   2 H2O + 2 ATP + 2 L-Glutamine + Hydrogenobyrinate ⇌ 2 ADP + 2 Phosphate + 2 L-Glutamate + 2 H+ + Hydrogenobyrinate diamide  (cytosol)

15. rxn06979, EC 6.3.1.-
   2 H2O + 2 ATP + 2 L-Glutamine + Cobyrinate ⇌ 2 ADP + 2 Phosphate + 2 L-Glutamate + 2 H+ + Cob(II)yrinate diamide  (cytosol)

16. precorrin-8X methylmutase (rxn04052), EC 5.4.1.2
   Cobalt-precorrin 8 ⇌ Cobyrinate  (cytosol)

17. L-threonine-O-3-phosphate carboxy-lyase (rxn04385), EC 4.1.1.81
   H+ + L-Threonine phosphate → CO2 + (R)-1-Aminopropan-2-yl phosphate  (cytosol)

18. adenosylcobyric acid:(R)-1-aminopropan-2-yl phosphate ligase (rxn04384), EC 6.3.1.10
   ATP + (R)-1-Aminopropan-2-yl phosphate + Adenosylcobyric acid ⇌ ADP + Phosphate + 2 H+ + Adenosyl cobinamide phosphate  (cytosol)

19. Adenosyl cobinamide kinase (rxn03536), EC 2.7.1.156
   ADP + H+ + Adenosyl cobinamide phosphate → ATP + Adenosyl cobinamide  (cytosol)

20. ATP:cobinamide Cobeta-adenosyltransferase (rxn05029), EC 2.5.1.17
   Triphosphate + Adenosyl cobinamide → ATP + Cobinamide  (cytosol)

21. adenosylcobyric acid:(R)-1-aminopropan-2-ol ligase (ADP-forming) (rxn05054), EC 6.3.1.10
   ADP + Phosphate + H+ + Adenosyl cobinamide → ATP + 1-Aminopropan-2-ol + Adenosylcobyric acid  (cytosol)

22. Adenosyl cobinamide phosphate guanyltransferase (rxn03537), EC 2.7.7.62
   GTP + H+ + Adenosyl cobinamide phosphate ⇌ PPi + Adenosylcobinamide-GDP  (cytosol)

23. rxn04413, EC 2.7.1.156
   GDP + H+ + Adenosyl cobinamide phosphate → GTP + Adenosyl cobinamide  (cytosol)

24. coproporphyrinogen-III:S-adenosyl-L-methionine (rxn04704), EC 1.3.99.22
   2 S-Adenosyl-L-methionine + CoproporphyrinogenIII ⇌ 2 CO2 + 2 L-Methionine + ProtoporphyrinogenIX + 2 5'-Deoxyadenosine  (cytosol)

25. rxn07586, EC 3.7.1.12
   H+ + Acetaldehyde + Cobalt-precorrin 5B → H2O + Cobalt-precorrin 5  (cytosol)

26. cob(I)alamin adenosyltransferase (rxn08194), EC 2.5.1.17
   ATP + Cbl ⇌ Calomide + Triphosphate  (cytosol)

27. ATP:cob(I)yrinic acid-a,c-diamide Cobeta-adenosyltransferase (rxn03535), EC 2.5.1.17
   Triphosphate + Adenosyl cobyrinate diamide → ATP + Cob(I)yrinate diamide  (cytosol)